Organism: Lachancea meyersii CBS 8951. Proteins placed by automatic annotation (unreviewed entries).

Sub-pathway: (S)-dihydroorotate from bicarbonate
Step 2 of 3: aspartate carbamoyltransferase (EC 2.1.3.2); carbamoyl-phosphate synthase (glutamine-hydrolyzing) (EC 6.3.5.5); carbamoyl-phosphate synthase (ammonia) (EC 6.3.4.16); glutaminase (EC 3.5.1.2). Genes: LAME_0G05314G (A0A1G4K773)
  carbamoyl phosphate + L-aspartate = N-carbamoyl-L-aspartate + phosphate + H(+) [RHEA:20013]
  hydrogencarbonate + L-glutamine + 2 ATP + H2O = carbamoyl phosphate + L-glutamate + 2 ADP + phosphate + 2 H(+) [RHEA:18633]
  hydrogencarbonate + NH4(+) + 2 ATP = carbamoyl phosphate + 2 ADP + phosphate + 2 H(+) [RHEA:18029]
  L-glutamine + H2O = L-glutamate + NH4(+) [RHEA:15889]

Sub-pathway: orotate from (S)-dihydroorotate (quinone route)
Step 1 of 1: dihydroorotate dehydrogenase (quinone) (EC 1.3.5.2). Genes: LAME_0F14928G (A0A1G4JY95)
  (S)-dihydroorotate + a quinone = orotate + a quinol [RHEA:30187]

Sub-pathway: UMP from orotate
Step 2 of 2: orotidine-5'-phosphate decarboxylase (EC 4.1.1.23). Genes: LAME_0E12090G (A0A1G4JL63)
  orotidine 5'-phosphate + H(+) = UMP + CO2 [RHEA:11596]

Not placed at a step:
Member: dihydroorotate oxidase (fumarate) (EC 1.3.98.1). Genes: LAME_0C00364G (A0A1G4IYS9)
  (S)-dihydroorotate + fumarate = orotate + succinate [RHEA:30059]
Other members. Genes: LAME_0E01816G (A0A1G4JFA8), LAME_0E08042G (A0A1G4JIR5)

Pathway: UMP biosynthesis via de novo pathway (pyrimidine metabolism) in Lachancea meyersii CBS 8951.
